Cell cycle organisation > organelle division > plastid division > FtsZ prokaryotic-tubulin filaments
Utricularia gibba, MapMan bin assignment (PLAZA 5.0)

Identifier: 13.6.1.1
Parent bin: Cell cycle organisation > organelle division > plastid division
Child terms with annotated genes: Cell cycle organisation > organelle division > plastid division > FtsZ prokaryotic-tubulin filaments > component FtsZ1 (2); Cell cycle organisation > organelle division > plastid division > FtsZ prokaryotic-tubulin filaments > component FtsZ2 (1)

Cell cycle organisation > organelle division > plastid division > FtsZ prokaryotic-tubulin filaments > component FtsZ1 (2):
unitig_27.g25147, unitig_699.g19466

Cell cycle organisation > organelle division > plastid division > FtsZ prokaryotic-tubulin filaments > component FtsZ2 (1):
unitig_8.g4308
